Organism: Thermoanaerobaculum aquaticum. Proteins placed by automatic annotation (unreviewed entries).

Sub-pathway: L-tryptophan from chorismate
Step 2 of 5: anthranilate phosphoribosyltransferase (EC 2.4.2.18). Genes: trpD (EG19_08605, A0A062XQA7)
  N-(5-phospho-beta-D-ribosyl)anthranilate + diphosphate = 5-phospho-alpha-D-ribose 1-diphosphate + anthranilate [RHEA:11768]
Step 3 of 5: phosphoribosylanthranilate isomerase (EC 5.3.1.24). Genes: trpF (EG19_08595, A0A062XXX3)
  N-(5-phospho-beta-D-ribosyl)anthranilate = 1-(2-carboxyphenylamino)-1-deoxy-D-ribulose 5-phosphate [RHEA:21540]
Step 4 of 5: indole-3-glycerol-phosphate synthase (EC 4.1.1.48). Genes: EG19_08600 (A0A062XKB1)
  1-(2-carboxyphenylamino)-1-deoxy-D-ribulose 5-phosphate + H(+) = (1S,2R)-1-C-(indol-3-yl)glycerol 3-phosphate + CO2 + H2O [RHEA:23476]
Step 5 of 5: tryptophan synthase (EC 4.2.1.20). Genes: trpA (EG19_08585, A0A062XUC3), trpB (EG19_08590, A0A062XWU3)
  (1S,2R)-1-C-(indol-3-yl)glycerol 3-phosphate + L-serine = D-glyceraldehyde 3-phosphate + L-tryptophan + H2O [RHEA:10532]

Pathway: L-tryptophan biosynthesis (amino-acid biosynthesis) in Thermoanaerobaculum aquaticum.
